Pathway: Aldosterone synthesis and secretion - Cercocebus atys (sooty mangabey)
KEGG pathway caty04925
Organism: Cercocebus atys (sooty mangabey) (Eukaryotes > Animals > Mammals > Primates)
Derived from the reference map by orthology, which does not show that the pathway is active here.
Class: Organismal Systems > Endocrine system

Aldosterone is a steroid hormone synthesized in and secreted from the outer layer of the adrenal cortex, the zona glomerulosa. Aldosterone plays an important role in the regulation of systemic blood pressure through the absorption of sodium and water. Angiotensin II (Ang II), potassium (K+) and adrenocorticotropin (ACTH) are the main extracellular stimuli which regulate aldosterone secretion. These physiological agonists all converge on two major intracellular signaling pathways: calcium (Ca2+) mobilization and an increase in cAMP production. The increase in cytosolic calcium levels activates calcium/calmodulin- dependent protein kinases (CaMK), and the increased cAMP levels stimulate the activity of cAMP-dependent protein kinase, or protein kinase A (PKA). The activated CaMK, and possibly PKA, activates transcription factors (NURR1 and NGF1B, CREB) to induce StAR and CYP11B2 expression, the early and late rate- limiting steps in aldosterone biosynthesis, respectively, thereby stimulating aldosterone secretion.

[Interactions and regulation (reference wiring, genes placed by orthology)]
* AGT activates AGTR1.
* AGTR1 activates GNAQ/GNA11.
* GNAQ/GNA11 activates PLCB2 group (PLCB2, PLCB3, PLCB4, PLCB1).
* PLCB2 group activates D-myo-Inositol 1,4,5-trisphosphate and Diacylglycerol.
* PLCB2 group indirectly inhibits KCNK3/KCNK9.
* D-myo-Inositol 1,4,5-trisphosphate activates ITPR1/ITPR2/ITPR3.
* Diacylglycerol activates PRKCA group (PRKCA, PRKCB, PRKCG, PRKCE).
* PRKCA group acts indirectly on PRKD1/PRKD2/PRKD3 (phosphorylation).
* PRKD1/PRKD2/PRKD3 activates the complex of ATF1 + CREB1 group (CREB1, ATF2, ATF4, CREB3L2, CREB3L3, CREB3L1, CREB3L4, CREB3, CREB5, ATF6B) by phosphorylation.
* Calcium cation activates CALM2 group (CALM2, CALML6, CALM3, CALM1, CALML3, CALML5, CALML4, 105581752 [CALM]).
* CALM2 group activates CAMK1D group (CAMK1D, CAMK1G, CAMK1, CAMK2D, CAMK2A, CAMK2B, CAMK2G, CAMK4).
* CAMK1D group activates the complex of ATF1 + CREB1 group by phosphorylation.
* NR4A2 induces expression of CYP11B2 and STAR.
* NR4A1 induces expression of CYP11B2 and STAR.
* CREB1 group induces expression of CYP11B2 and STAR.
* POMC is linked to MC2R (relation type not given).
* MC2R activates 105585318 [GNAS]/105585319 [GNAS].
* 105585318 [GNAS]/105585319 [GNAS] activates ADCY1 group (ADCY1, ADCY2, ADCY3, ADCY4, ADCY5, ADCY6, ADCY7, ADCY8, ADCY9).
* ADCY1 group activates 3',5'-Cyclic AMP.
* 3',5'-Cyclic AMP activates PRKACG/PRKACB/PRKACA.
* PRKACG/PRKACB/PRKACA activates the complex of ATF1 + CREB1 group by phosphorylation.
* NPPA activates NPR1.
* NPR1 activates 3',5'-Cyclic GMP.
* 3',5'-Cyclic GMP activates PDE2A.

[Genes]
* LDLR (105571287): low-density lipoprotein receptor [K12473]
* CAMK2D (105571464): calcium/calmodulin-dependent protein kinase type II subunit delta isoform X1 [K04515; EC 2.7.11.17]
* ADCY9 (105572097): adenylate cyclase type 9 isoform X1 [K08049; EC 4.6.1.1]
* CACNA1I (105572851): voltage-dependent T-type calcium channel subunit alpha-1I isoform X1 [K04856]
* ATF4 (105572871): cyclic AMP-dependent transcription factor ATF-4 [K04374]
* CACNA1F (105573107): voltage-dependent L-type calcium channel subunit alpha-1F isoform X1 [K04853]
* CAMK1D (105573807): calcium/calmodulin-dependent protein kinase type 1D isoform X1 [K08794; EC 2.7.11.17]
* CACNA1H (105574047): voltage-dependent T-type calcium channel subunit alpha-1H isoform X1 [K04855]
* ATF6B (105574100): cyclic AMP-dependent transcription factor ATF-6 beta isoform X1 [K09049]
* CYP21A2 (105574106): LOW QUALITY PROTEIN: steroid 21-hydroxylase [K00513; EC 1.14.14.16]
* PLCB2 (105574260): 1-phosphatidylinositol 4,5-bisphosphate phosphodiesterase beta-2 [K05858; EC 3.1.4.11]
* ATP2B3 (105574405): plasma membrane calcium-transporting ATPase 3 isoform X1 [K05850; EC 7.2.2.10]
* AGT (105574840): angiotensinogen [K09821]
* CACNA1S (105575216): voltage-dependent L-type calcium channel subunit alpha-1S isoform X1 [K04857]
* ATP2B4 (105575889): plasma membrane calcium-transporting ATPase 4 isoform X1 [K05850; EC 7.2.2.10]
* NR4A2 (105576001): nuclear receptor subfamily 4 group A member 2 isoform X1 [K08558]
* CAMK4 (105576638): calcium/calmodulin-dependent protein kinase type IV isoform X1 [K05869; EC 2.7.11.17]
* CAMK1G (105577074): calcium/calmodulin-dependent protein kinase type 1G [K08794; EC 2.7.11.17]
* PLCB3 (105577494): 1-phosphatidylinositol 4,5-bisphosphate phosphodiesterase beta-3 isoform X1 [K05858; EC 3.1.4.11]
* DAGLA (105577585): sn1-specific diacylglycerol lipase alpha isoform X1 [K13806; EC 3.1.1.116]
* KCNK3 (105578494): potassium channel subfamily K member 3 [K04914]
* POMC (105578520): pro-opiomelanocortin [K05228]
* ADCY3 (105578529): adenylate cyclase type 3 isoform X1 [K08043; EC 4.6.1.1]
* PDE2A (105578787): cGMP-dependent 3',5'-cyclic phosphodiesterase isoform X1 [K18283; EC 3.1.4.17]
* CACNA1G (105579425): voltage-dependent T-type calcium channel subunit alpha-1G isoform X1 [K04854]
* ATF2 (105579833): cyclic AMP-dependent transcription factor ATF-2 isoform X1 [K04450]
* CREB1 (105580103): cyclic AMP-responsive element-binding protein 1 isoform X1 [K05870]
* NR4A1 (105580323): nuclear receptor subfamily 4 group A member 1 isoform X1 [K04465]
* ATF1 (105580351): cyclic AMP-dependent transcription factor ATF-1 isoform X1 [K09053]
* ADCY6 (105580404): adenylate cyclase type 6 isoform X1 [K08046; EC 4.6.1.1]
* NPPA (105580855): natriuretic peptides A [K12334]
* KCNK9 (105581151): potassium channel subfamily K member 9 [K04919]
* CYP11B2 (105581294): cytochrome P450 11B2, mitochondrial-like [K07433; EC 1.14.15.4, 1.14.15.5]
* 105581752: calmodulin [K02183]
* PLCB4 (105582089): 1-phosphatidylinositol 4,5-bisphosphate phosphodiesterase beta-4 isoform X1 [K05858; EC 3.1.4.11]
* PLCB1 (105582092): 1-phosphatidylinositol 4,5-bisphosphate phosphodiesterase beta-1 [K05858; EC 3.1.4.11]
* ATP1B2 (105582250): sodium/potassium-transporting ATPase subunit beta-2 [K01540]
* KCNJ5 (105582639): G protein-activated inward rectifier potassium channel 4 [K04999]
* CACNA1C (105582968): voltage-dependent L-type calcium channel subunit alpha-1C isoform X1 [K04850]
* PRKACG (105584148): cAMP-dependent protein kinase catalytic subunit gamma [K04345; EC 2.7.11.11]
* GNAQ (105584209): guanine nucleotide-binding protein G(q) subunit alpha [K04634]
* DAGLB (105584357): sn1-specific diacylglycerol lipase beta isoform X1 [K13806; EC 3.1.1.116]
* 105585318: guanine nucleotide-binding protein G(s) subunit alpha [K04632]
* 105585319: guanine nucleotide-binding protein G(s) subunit alpha [K04632]
* CACNA1D (105585586): voltage-dependent L-type calcium channel subunit alpha-1D isoform X1 [K04851]
* ITPR1 (105585726): LOW QUALITY PROTEIN: inositol 1,4,5-trisphosphate receptor type 1 [K04958]
* CAMK1 (105585762): calcium/calmodulin-dependent protein kinase type 1 isoform X1 [K08794; EC 2.7.11.17]
* ATP2B2 (105585782): plasma membrane calcium-transporting ATPase 2 isoform X1 [K05850; EC 7.2.2.10]
* ADCY2 (105585972): adenylate cyclase type 2 isoform X1 [K08042; EC 4.6.1.1]
* PRKCB (105586076): protein kinase C beta type isoform X1 [K19662; EC 2.7.11.13]
* ATP1B3 (105586350): sodium/potassium-transporting ATPase subunit beta-3 isoform X1 [K01540]
* AGTR1 (105587504): type-1 angiotensin II receptor isoform X1 [K04166]
* ADCY1 (105588320): adenylate cyclase type 1 [K08041; EC 4.6.1.1]
* ADCY8 (105588369): adenylate cyclase type 8 isoform X1 [K08048; EC 4.6.1.1]
* ADCY7 (105588901): adenylate cyclase type 7 isoform X1 [K08047; EC 4.6.1.1]
* ATP1A2 (105589285): sodium/potassium-transporting ATPase subunit alpha-2 isoform X1 [K01539; EC 7.2.2.13]
* ATP1A4 (105589286): sodium/potassium-transporting ATPase subunit alpha-4 isoform X1 [K01539; EC 7.2.2.13]
* CREB3L2 (105589639): cyclic AMP-responsive element-binding protein 3-like protein 2 [K09048]
* ADCY5 (105589787): adenylate cyclase type 5 isoform X1 [K08045; EC 4.6.1.1]
* CAMK2A (105589879): calcium/calmodulin-dependent protein kinase type II subunit alpha isoform X1 [K04515; EC 2.7.11.17]
* PRKCE (105590592): protein kinase C epsilon type [K18050; EC 2.7.11.13]
* CALM2 (105590605): calmodulin [K02183]
* STAR (105590792): steroidogenic acute regulatory protein, mitochondrial isoform X1 [K16931]
* ORAI1 (105590966): calcium release-activated calcium channel protein 1 [K16056]
* SCARB1 (105591023): scavenger receptor class B member 1 isoform X1 [K13885]
* GNA11 (105591769): guanine nucleotide-binding protein subunit alpha-11 [K04635]
* CREB3L3 (105591802): cyclic AMP-responsive element-binding protein 3-like protein 3 isoform X1 [K09048]
* PRKD1 (105592265): serine/threonine-protein kinase D1 isoform X1 [K06070; EC 2.7.11.13]
* CREB3L1 (105592792): cyclic AMP-responsive element-binding protein 3-like protein 1 isoform X1 [K09048]
* ITPR3 (105593244): LOW QUALITY PROTEIN: inositol 1,4,5-trisphosphate receptor type 3 [K04960]
* NPR1 (105593468): atrial natriuretic peptide receptor 1 isoform X1 [K12323; EC 4.6.1.2]
* CREB3L4 (105593478): cyclic AMP-responsive element-binding protein 3-like protein 4 isoform X1 [K09048]
* PRKACB (105593561): cAMP-dependent protein kinase catalytic subunit beta isoform X1 [K04345; EC 2.7.11.11]
* CALML6 (105594435): calmodulin-like protein 6 isoform X1 [K02183]
* CALM3 (105595186): calmodulin isoform X1 [K02183]
* PRKD2 (105595189): serine/threonine-protein kinase D2 [K06070; EC 2.7.11.13]
* PRKCG (105595654): protein kinase C gamma type [K19663; EC 2.7.11.13]
* CREB5 (105595971): cyclic AMP-responsive element-binding protein 5 isoform X1 [K09047]
* ATP1A1 (105596327): sodium/potassium-transporting ATPase subunit alpha-1 isoform X1 [K01539; EC 7.2.2.13]
* CALM1 (105596563): calmodulin [K02183]
* ATP2B1 (105596823): plasma membrane calcium-transporting ATPase 1 isoform X1 [K05850; EC 7.2.2.10]
* CAMK2B (105596908): calcium/calmodulin-dependent protein kinase type II subunit beta isoform X1 [K04515; EC 2.7.11.17]
* PRKD3 (105597181): serine/threonine-protein kinase D3 isoform X1 [K06070; EC 2.7.11.13]
* CAMK2G (105597344): calcium/calmodulin-dependent protein kinase type II subunit gamma isoform X1 [K04515; EC 2.7.11.17]
* CALML3 (105597438): calmodulin-like protein 3 [K02183]
* CALML5 (105597439): calmodulin-like protein 5 [K02183]
* ATP1A3 (105598041): sodium/potassium-transporting ATPase subunit alpha-3 isoform X1 [K01539; EC 7.2.2.13]
* LIPE (105598066): hormone-sensitive lipase [K07188; EC 3.1.1.79]
* CREB3 (105598130): cyclic AMP-responsive element-binding protein 3 [K09048]
* ATP1B4 (105598361): protein ATP1B4 isoform X1 [K01540]
* 105598747: LOW QUALITY PROTEIN: plasma membrane calcium-transporting ATPase 3-like [K05850; EC 7.2.2.10]
* MC2R (105598919): adrenocorticotropic hormone receptor [K04200]
* PRKCA (105599331): protein kinase C alpha type isoform X1 [K02677; EC 2.7.11.13]
* 105599590: 3 beta-hydroxysteroid dehydrogenase/Delta 5-->4-isomerase type 1 [K00070; EC 1.1.1.145, 5.3.3.1]
* HSD3B2 (105599597): 3 beta-hydroxysteroid dehydrogenase/Delta 5-->4-isomerase type 2 [K00070; EC 1.1.1.145, 5.3.3.1]
* CYP11A1 (105600069): cholesterol side-chain cleavage enzyme, mitochondrial isoform X1 [K00498; EC 1.14.15.6]
* ATP1B1 (105600169): sodium/potassium-transporting ATPase subunit beta-1 [K01540]
* ADCY4 (105600225): adenylate cyclase type 4 isoform X1 [K08044; EC 4.6.1.1]
* CALML4 (105600970): LOW QUALITY PROTEIN: calmodulin-like protein 4 [K02183]
* ITPR2 (105601409): inositol 1,4,5-trisphosphate receptor type 2 isoform X1 [K04959]
* PRKACA (105601580): cAMP-dependent protein kinase catalytic subunit alpha [K04345; EC 2.7.11.11]

[Compounds on the reference map, across all species]
NAD+; NADH; NADPH; NADP+; AMP; Calcium cation; Diacylglycerol; Cholesterol; Arachidonate; Potassium cation; Progesterone; 3',5'-Cyclic AMP; 3',5'-Cyclic GMP; 18-Hydroxycorticosterone; D-myo-Inositol 1,4,5-trisphosphate; Sodium cation; Aldosterone; Pregnenolone; Corticosterone; 11-Deoxycorticosterone; 12(S)-HETE; 12(R)-HETE

[Related pathways]
* Steroid hormone biosynthesis; Arachidonic acid metabolism; Calcium signaling pathway; cGMP-PKG signaling pathway; cAMP signaling pathway; Renin-angiotensin system; Aldosterone-regulated sodium reabsorption
